(S)-3-hydroxy-3-methylglutaryl-CoA degradation in Neptunomonas concharum

Class: Metabolic intermediate metabolism. Proteins placed by automatic annotation (unreviewed entries).

Sub-pathway: acetoacetate from (S)-3-hydroxy-3-methylglutaryl-CoA
Step 1 of 1: hydroxymethylglutaryl-CoA lyase (EC 4.1.3.4). Genes: F0U83_06900 (A0A5P1R9X9)
  (3S)-3-hydroxy-3-methylglutaryl-CoA = acetoacetate + acetyl-CoA [RHEA:24404]
